Glutamine biosynthesis in Leadbettera azotonutricia ZAS-9

Genome GCF_000214355.1 (Spirochaetota); 4 of 6 orthologous groups present.

- GltB1, Glutamate synthase domain 1 (COG0067; EC 1.4.1.13): TREAZ_RS03495 (WP_015710431.1, 1569 aa)
  2 L-glutamate + NADP(+) = L-glutamine + 2-oxoglutarate + NADPH + H(+)
- GltB2, Glutamate synthase domain 2 (COG0069; EC 1.4.1.13): TREAZ_RS03495 (WP_015710431.1, 1569 aa)
  2 L-glutamate + NADP(+) = L-glutamine + 2-oxoglutarate + NADPH + H(+)
- GltB3, Glutamate synthase domain 3 (COG0070; EC 1.4.1.13): TREAZ_RS03495 (WP_015710431.1, 1569 aa)
  2 L-glutamate + NADP(+) = L-glutamine + 2-oxoglutarate + NADPH + H(+)
- GltD, NADPH-dependent glutamate synthase small chain (COG0493; EC 1.4.1.13): TREAZ_RS00270 (WP_015709768.1, 500 aa), TREAZ_RS03500 (WP_015710432.1, 484 aa)
  2 L-glutamate + NADP(+) = L-glutamine + 2-oxoglutarate + NADPH + H(+)
Not found in this genome: GdhA (COG0334), GlnA (COG0174)
